EMBL GEMs Segniliparus rotundus DSM 44985: Alternate Carbon Metabolism
Organism: Segniliparus rotundus DSM 44985
47 reactions and 31 genes.
The model file names no subsystems; reactions are grouped by the subsystem or pathway that their identifiers have in BiGG, VMH, KEGG or MetaCyc, so a group may be only a fragment of its pathway.

- 5-Dehydro-D-gluconate + H+ + NADPH <-> D-Gluconate + NADP+ in the cytosol. 5-dehydro-D-gluconate reductase (EC 1.1.1.69), encoded by WP_013137159.1 or WP_013139203.1.
- Methanol + NAD+ <-> Formaldehyde + H+ + NADH in the cytosol. Alcohol dehydrogenase (methanol) (EC 1.1.1.244), encoded by WP_013139508.1.
- H2O + NADP+ + Propanal -> 2 H+ + NADPH + Propionate (n-C3:0) in the cytosol. Aldehyde dehydrogenase (propanal, NADP), encoded by WP_013138967.1.
- Allantoate + 2 H+ + 2 H2O -> CO2 + 2 Ammonium + (-)-Ureidoglycolate in the cytosol. Allantoate amidohydrolase (EC 3.5.3.9), encoded by WP_013139373.1.
- H2O + 6pgg c -> D-Glucose 6-phosphate + D-Glucose in the cytosol. 6-phospho-beta-glucosidase, encoded by WP_013139856.1.
- D-Glucose 6-phosphate + UDPglucose -> H+ + Alpha,alpha'-Trehalose 6-phosphate + UDP in the cytosol. Alpha,alpha-trehalose-phosphate synthase (UDP-forming) (EC 2.4.1.15), encoded by WP_049773468.1.
- H2O + Alpha,alpha'-Trehalose 6-phosphate -> D-Glucose 6-phosphate + D-Glucose in the cytosol. Trehalose-6-phosphate hydrolase (EC 3.2.1.93), no gene assigned.
- Butanal + H2O + Ferredoxin (oxidized form 4:2) <-> Butyrate (n-C4:0) + 3 H+ + Ferredoxin (reduced form 4:2) in the cytosol. Butyraldehyde:ferredoxin oxidoreductase, no gene assigned.
- Cytidine + H2O -> Cytosine + D-Ribose in the cytosol. Cytidine hydrolase (EC 3.2.2.8), encoded by WP_013137553.1.
- ATP + D-Ribose -> ADP + H+ + Alpha-D-Ribose 5-phosphate in the cytosol. Ribokinase (EC 2.7.1.15), encoded by WP_013138350.1.
- H2O + Alpha-D-Ribose 5-phosphate -> Phosphate + D-Ribose in the cytosol. Ribose 5-phosphate phosphatase, encoded by WP_013137150.1.
- H2O + Sucrose 6-phosphate -> D-Fructose + D-Glucose 6-phosphate in the cytosol. Beta-fructofuranosidase (EC 3.2.1.26), encoded by WP_013138153.1.
- ATP + D-Fructose -> ADP + D-Fructose 6-phosphate + H+ in the cytosol. Hexokinase (D-fructose:ATP) (EC 2.7.1.4), encoded by WP_013139759.1.
- D-Fructose 6-phosphate + H2O -> D-Fructose + Phosphate in the cytosol. D-fructose 6-phosphate phosphatase, encoded by WP_013137150.1.
- D-Mannose 6-phosphate <-> D-Fructose 6-phosphate in the cytosol. Mannose-6-phosphate isomerase (EC 5.3.1.8), encoded by WP_013137570.1.
- Formyl-CoA + Oxalate <-> Formate + Oxalyl-CoA in the cytosol. Formyl-CoA Transferase (EC 2.8.3.16), encoded by WP_013138590.1.
- Glycolate + Ubiquinone-8 -> Glyoxylate + Ubiquinol-8 in the cytosol. Glycolate oxidase, encoded by WP_013137654.1.
- Glycolate + Menaquinone 8 -> Glyoxylate + Menaquinol 8 in the cytosol. Glycolate oxidase, encoded by WP_013137654.1.
- 2-Demethylmenaquinone 8 + Glycolate -> 2-Demethylmenaquinol 8 + Glyoxylate in the cytosol. Glycolate oxidase, encoded by WP_013137654.1.
- D-Glucuronate <-> D-Fructuronate in the cytosol. Glucuronate isomerase (D-glucuronate) (EC 5.3.1.12), no gene assigned.
- D-Mannonate + NAD+ <-> D-Fructuronate + H+ + NADH in the cytosol. Mannonate oxidoreductase (EC 1.1.1.57), encoded by WP_049773378.1.
- H+ + Hydroxypyruvate + NADH -> (R)-Glycerate + NAD+ in the cytosol. Hydroxypyruvate reductase (NADH) (EC 1.1.1.81), encoded by WP_013139514.1.
- H+ + Hydroxypyruvate + NADPH -> (R)-Glycerate + NADP+ in the cytosol. Hydroxypyruvate reductase (NADPH) (EC 1.1.1.81), encoded by WP_013139514.1.
- H2O + L-Lactaldehyde + NAD+ -> 2 H+ + L-Lactate + NADH in the cytosol. Lactaldehyde dehydrogenase (EC 1.2.1.22), encoded by WP_013138967.1.
- H+ + L-Lactaldehyde + NADH <-> (S)-Propane-1,2-diol + NAD+ in the cytosol. Lacaldehyde reductase (S-propane-1,2-diol forming) (EC 1.1.1.77), no gene assigned.
- Maltopentaose + Phosphate <-> D-Glucose 1-phosphate + Maltotetraose in the cytosol. Maltodextrin phosphorylase (maltopentaose) (EC 2.4.1.1), no gene assigned.
- H2O + Maltotetraose -> D-Glucose + Maltotriose in the cytosol. Maltodextrin glucosidase (maltotetraose), no gene assigned.
- H2O + Maltotriose -> D-Glucose + Maltose in the cytosol. Maltodextrin glucosidase (maltotriose) (EC 3.2.1.20), no gene assigned.
- Trehalose <-> Maltose in the cytosol. Maltose trehalose isomerase (EC 5.4.99.16), encoded by WP_013138739.1.
- Succinyl-CoA -> (R)-Methylmalonyl-CoA in the cytosol. Methylmalonyl-CoA mutase (EC 5.4.99.2), no gene assigned.
- (R)-Methylmalonyl-CoA <-> (S)-Methylmalonyl-CoA in the cytosol. Methylmalonyl-CoA epimerase (EC 5.1.99.1), encoded by WP_013137609.1.
- D-Mannonate -> 2-Dehydro-3-deoxy-D-gluconate + H2O in the cytosol. D-mannonate hydrolyase (EC 4.2.1.8), no gene assigned.
- D-Mannose 1-phosphate <-> D-Mannose 6-phosphate in the cytosol. Phosphomannomutase (EC 5.4.2.8), encoded by WP_013137288.1 or WP_013137568.1 or WP_013139550.1.
- H2O + D-Mannose 6-phosphate -> D-Mannose + Phosphate in the cytosol. Mannose 6-phosphate phosphatase, encoded by WP_013137150.1 or WP_013138477.1.
- ATP + D-Mannose -> ADP + H+ + D-Mannose 6-phosphate in the cytosol. Hexokinase (D-mannose:ATP) (EC 2.7.1.7), no gene assigned.
- 2-Deoxy-D-ribose 1-phosphate <-> 2-Deoxy-D-ribose 5-phosphate in the cytosol. Phosphopentomutase 2 (deoxyribose) (EC 5.4.2.7), no gene assigned.
- 2-Deoxy-D-ribose 5-phosphate -> Acetaldehyde + Glyceraldehyde 3-phosphate in the cytosol. Deoxyribose-phosphate aldolase (EC 4.1.2.4), encoded by WP_013138401.1.
- Acetaldehyde + H2O + NAD+ -> Acetate + 2 H+ + NADH in the cytosol. Aldehyde dehydrogenase (acetaldehyde, NAD) (EC 1.2.1.5), encoded by WP_013138397.1 or WP_013138805.1 or WP_013138848.1 or WP_013138967.1.
- Acetaldehyde + H2O + NADP+ -> Acetate + 2 H+ + NADPH in the cytosol. Aldehyde dehydrogenase (acetaldehyde, NADP) (EC 1.2.1.5), encoded by WP_013138967.1.
- H2O + Sucrose -> D-Fructose + D-Glucose in the cytosol. Sucrose hydrolyzing enzyme (EC 3.2.1.48), encoded by WP_013138153.1.
- 2-Oxoglutarate + O2 + Taurine -> Aminoacetaldehyde + CO2 + H+ + Sulfite + Succinate in the cytosol. Taurine dioxygenase (EC 1.14.11.17), encoded by WP_013138541.1.
- UDPglucose <-> UDPgalactose in the cytosol. UDPglucose 4-epimerase (EC 5.1.3.2), encoded by WP_013138200.1.
- H2O + Uridine -> D-Ribose + Uracil in the cytosol. Uridine hydrolase (EC 3.2.2.3), encoded by WP_013137553.1.
- D-Xylose <-> D-Xylulose in the cytosol. Xylose isomerase (EC 5.3.1.5), no gene assigned.
- ATP + D-Xylulose -> ADP + H+ + D-Xylulose 5-phosphate in the cytosol. Xylulokinase (EC 2.7.1.17), encoded by WP_013137493.1.
- Glycerol 3-phosphate + H2O -> Glycerol + Phosphate in the cytosol. Glycerol-3-phosphatase (EC 3.1.3.21), encoded by WP_013137150.1.
- ATP + Glycerol -> ADP + Glycerol 3-phosphate + H+ in the cytosol. Glycerol kinase (EC 2.7.1.30), encoded by WP_013139863.1.